Biosynthesis of various plant secondary metabolites - Pandoraea pulmonicola
KEGG pathway ppul00999
Organism: Pandoraea pulmonicola (Prokaryotes > Bacteria > Betaproteobacteria > Pandoraea)
Projected from a reference pathway through KEGG orthologs, so not all of it need apply to this organism.
Class: Metabolism > Biosynthesis of other secondary metabolites

Reactions:
  L-Methionine => S-Adenosyl-L-methionine. Orthophosphate + Diphosphate + S-Adenosyl-L-methionine <=> ATP + L-Methionine + H2O (R00177, EC 2.5.1.6). Catalysed by S-adenosylmethionine synthetase: RO07_09445.
  cis-beta-D-Glucosyl-2-hydroxycinnamate => cis-2-Hydroxycinnamate. cis-beta-D-Glucosyl-2-hydroxycinnamate + H2O <=> cis-2-Hydroxycinnamate + D-Glucose (R04998, EC 3.2.1.21). Catalysed by beta-glucosidase: RO07_12055.
  3-Dehydroshikimate => 3,5-Dehydroshikimate. 3-Dehydroshikimate + NADP+ <=> 3,5-Dehydroshikimate + NADPH + H+ (R12885, EC 1.1.1.25). Catalysed by shikimate dehydrogenase: RO07_05335.
